L-homocysteine biosynthesis in Gluconobacter roseus NBRC 3990

Class: Amino-acid biosynthesis. Proteins placed by automatic annotation (unreviewed entries).

Sub-pathway: L-homocysteine from S-adenosyl-L-homocysteine
Step 1 of 1: adenosylhomocysteinase (EC 3.13.2.1). Genes: ahcY (GRO01_16060, A0A4Y3M454)
  S-adenosyl-L-homocysteine + H2O = L-homocysteine + adenosine [RHEA:21708]
